A KEGG organism pathway
Organism: Mercurialis annua (annual mercury) (Eukaryotes > Plants > Eudicots > Spurge family)
Derived from the reference map by orthology, which does not show that the pathway is active here.
Only part of this genome's gene assignments is listed here.

Reaction sequence 1 (genes listed for only part of it)
(1) (S)-2,3-Epoxysqualene <=> Cycloartenol (R03200, EC 5.4.99.8). Catalysed by cycloartenol synthase: 126662299, 126667944, 126674163.
(2) Cycloartenol => 24-Methylidenecycloartanol. Cycloartenol + S-Adenosyl-L-methionine <=> 24-Methylidenecycloartanol + S-Adenosyl-L-homocysteine (R07481, EC 2.1.1.41). Catalysed by sterol 24-C-methyltransferase: 126661270.
(3) 24-Methylidenecycloartanol => 3beta-Hydroxy-4beta,14alpha-dimethyl-9beta,19-cyclo-5alpha-ergost-24(24(1))-en-4alpha-carboxylate. 24-Methylidenecycloartanol + 6 Ferrocytochrome b5 + 3 Oxygen + 6 H+ <=> 3beta-Hydroxy-4beta,14alpha-dimethyl-9beta,19-cyclo-5alpha-ergost-24(24(1))-en-4alpha-carboxylate + 6 Ferricytochrome b5 + 4 H2O (R12377, EC 1.14.18.10). Catalysed by plant 4,4-dimethylsterol C-4alpha-methyl-monooxygenase: 126679082, 126687043, 130015667.
(4) 3beta-Hydroxy-4beta,14alpha-dimethyl-9beta,19-cyclo-5alpha-ergost-24(24(1))-en-4alpha-carboxylate => Cycloeucalenone. 3beta-Hydroxy-4beta,14alpha-dimethyl-9beta,19-cyclo-5alpha-ergost-24(24(1))-en-4alpha-carboxylate + NAD+ <=> Cycloeucalenone + NADH + CO2 + H+ (R12371, EC 1.1.1.418). Catalysed by plant 3beta-hydroxysteroid-4alpha-carboxylate 3-dehydrogenase: 126664778, 126669693.
(5) Cycloeucalenone => Cycloeucalenol. Reaction R12399.
(6) Cycloeucalenol <=> Obtusifoliol (R03775, EC 5.5.1.9). Catalysed by cycloeucalenol cycloisomerase: 126673059, 126673060.
(7) Obtusifoliol => 4alpha-Methyl-5alpha-ergosta-8,14,24(28)-trien-3beta-ol. Obtusifoliol + 3 [Reduced NADPH---hemoprotein reductase] + 3 Oxygen <=> 4alpha-Methyl-5alpha-ergosta-8,14,24(28)-trien-3beta-ol + Formate + 3 [Oxidized NADPH---hemoprotein reductase] + 4 H2O (R05731, EC 1.14.14.154). Catalysed by sterol 14alpha-demethylase: 126673746.
(8) 4alpha-Methyl-5alpha-ergosta-8,14,24(28)-trien-3beta-ol => 4alpha-Methylfecosterol. 4alpha-Methyl-5alpha-ergosta-8,14,24(28)-trien-3beta-ol + NADPH + H+ <=> 4alpha-Methylfecosterol + NADP+ (R07483, EC 1.3.1.70). Catalysed by Delta14-sterol reductase: 126679213.
(9) 4alpha-Methylfecosterol <=> 24-Methylenelophenol (R07484, EC 5.3.3.5). Catalysed by cholestenol Delta-isomerase: 126674521.
(10) 24-Methylenelophenol => 24-Ethylidenelophenol. S-Adenosyl-L-methionine + 24-Methylenelophenol <=> S-Adenosyl-L-homocysteine + 24-Ethylidenelophenol (R05776, EC 2.1.1.143). Catalysed by 24-methylenesterol C-methyltransferase: 126664210.
(11) 24-Ethylidenelophenol => 4alpha-Carboxy-stigmasta-7,24(24(1))-dien-3beta-ol. 24-Ethylidenelophenol + 6 Ferrocytochrome b5 + 3 Oxygen + 6 H+ <=> 4alpha-Carboxy-stigmasta-7,24(24(1))-dien-3beta-ol + 6 Ferricytochrome b5 + 4 H2O (R12379, EC 1.14.18.11). Catalysed by plant 4alpha-monomethylsterol monooxygenase: 126688239.
(12) 4alpha-Carboxy-stigmasta-7,24(24(1))-dien-3beta-ol => Avenastenone. 4alpha-Carboxy-stigmasta-7,24(24(1))-dien-3beta-ol + NAD+ <=> Avenastenone + NADH + CO2 + H+ (R12376, EC 1.1.1.418). Catalysed by plant 3beta-hydroxysteroid-4alpha-carboxylate 3-dehydrogenase: 126664778, 126669693.
(13) Avenastenone => Delta7-Avenasterol. Reaction R12401.
(14) Delta7-Avenasterol => 5-Dehydroavenasterol. Delta7-Avenasterol + 2 Ferrocytochrome b5 + Oxygen + 2 H+ <=> 5-Dehydroavenasterol + 2 Ferricytochrome b5 + 2 H2O (R07486, EC 1.14.19.20). Catalysed by Delta7-sterol 5-desaturase: 126678884.
(15) 5-Dehydroavenasterol => Isofucosterol. Reaction R07487.
(16) Isofucosterol => beta-Sitosterol. Isofucosterol + NADPH + H+ <=> beta-Sitosterol + NADP+ (R07488, EC 1.3.1.-). Catalysed by Delta24-sterol reductase: 126679904, 126679905.
(17) From the product of step 9: 24-Methylenelophenol => 3beta-Hydroxyergosta-7,24(24(1))-dien-4alpha-carboxylate. 24-Methylenelophenol + 6 Ferrocytochrome b5 + 3 Oxygen + 6 H+ <=> 3beta-Hydroxyergosta-7,24(24(1))-dien-4alpha-carboxylate + 6 Ferricytochrome b5 + 4 H2O (R12378, EC 1.14.18.11). Catalysed by plant 4alpha-monomethylsterol monooxygenase: 126688239.
(18) 3beta-Hydroxyergosta-7,24(24(1))-dien-4alpha-carboxylate => Episterone. 3beta-Hydroxyergosta-7,24(24(1))-dien-4alpha-carboxylate + NAD+ <=> Episterone + NADH + CO2 + H+ (R12375, EC 1.1.1.418). Catalysed by plant 3beta-hydroxysteroid-4alpha-carboxylate 3-dehydrogenase: 126664778, 126669693.
(19) Episterone => Episterol. Reaction R12400.
(20) Episterol => 5-Dehydroepisterol. Episterol + 2 Ferrocytochrome b5 + Oxygen + 2 H+ <=> 5-Dehydroepisterol + 2 Ferricytochrome b5 + 2 H2O (R07491, EC 1.14.19.20). Catalysed by Delta7-sterol 5-desaturase: 126678884.
(21) 5-Dehydroepisterol => 24-Methylenecholesterol. Reaction R07492.
(22) 24-Methylenecholesterol => Campesterol. 24-Methylenecholesterol + NADPH + H+ <=> Campesterol + NADP+ (R07493, EC 1.3.1.-). Catalysed by Delta24-sterol reductase: 126679904, 126679905.

Reaction sequence 2 (genes listed for only part of it)
(1) trans,trans-Farnesyl diphosphate => Presqualene diphosphate. 2 trans,trans-Farnesyl diphosphate <=> Diphosphate + Presqualene diphosphate (R00702, EC 2.5.1.21). Catalysed by farnesyl-diphosphate farnesyltransferase: 126682095.
(2) Presqualene diphosphate => Squalene. Presqualene diphosphate + NADPH + H+ <=> Diphosphate + Squalene + NADP+ (R02872, EC 2.5.1.21). Catalysed by farnesyl-diphosphate farnesyltransferase: 126682095.
(3) Squalene => (S)-2,3-Epoxysqualene. Squalene + Oxygen + [Reduced NADPH---hemoprotein reductase] <=> (S)-2,3-Epoxysqualene + [Oxidized NADPH---hemoprotein reductase] + H2O (R02874, EC 1.14.14.17). Catalysed by squalene monooxygenase: 126655749, 126660271, 126664393.
(4) (S)-2,3-Epoxysqualene => Lanosterol. Reaction R03199.
(5) Lanosterol => 4,4-Dimethyl-5alpha-cholesta-8,14,24-trien-3beta-ol. Lanosterol + 3 [Reduced NADPH---hemoprotein reductase] + 3 Oxygen <=> 4,4-Dimethyl-5alpha-cholesta-8,14,24-trien-3beta-ol + Formate + 3 [Oxidized NADPH---hemoprotein reductase] + 4 H2O (R05640, EC 1.14.14.154). Catalysed by sterol 14alpha-demethylase: 126673746.
(6) 4,4-Dimethyl-5alpha-cholesta-8,14,24-trien-3beta-ol => 14-Demethyllanosterol. 14-Demethyllanosterol + NADP+ <=> 4,4-Dimethyl-5alpha-cholesta-8,14,24-trien-3beta-ol + NADPH + H+ (R05639, EC 1.3.1.70). Catalysed by Delta14-sterol reductase: 126679213.
(7) 14-Demethyllanosterol => 4alpha-Methylzymosterol-4-carboxylate. Reaction R07509.
(8) 4alpha-Methylzymosterol-4-carboxylate => 3-Keto-4-methylzymosterol. Reaction R07494.
(9) 3-Keto-4-methylzymosterol => 4alpha-Methylzymosterol. Reaction R07495.
(10) 4alpha-Methylzymosterol => 4alpha-Carboxy-5alpha-cholesta-8,24-dien-3beta-ol. Reaction R12403.
(11) 4alpha-Carboxy-5alpha-cholesta-8,24-dien-3beta-ol => Zymosterone. Reaction R12404.
(12) Zymosterone => Zymosterol. Reaction R12405.
(13) Zymosterol <=> 5alpha-Cholest-8-en-3beta-ol. Zymosterol + NADPH + H+ <=> 5alpha-Cholest-8-en-3beta-ol + NADP+ (R07498, EC 1.3.1.72). Catalysed by Delta24-sterol reductase: 126679904, 126679905.
(14) 5alpha-Cholest-8-en-3beta-ol => Lathosterol. Lathosterol <=> 5alpha-Cholest-8-en-3beta-ol (R03353, EC 5.3.3.5). Catalysed by cholestenol Delta-isomerase: 126674521.
(15) Lathosterol => 7-Dehydrocholesterol. Lathosterol + 2 Ferrocytochrome b5 + Oxygen + 2 H+ <=> 7-Dehydrocholesterol + 2 Ferricytochrome b5 + 2 H2O (R07215, EC 1.14.19.20). Catalysed by Delta7-sterol 5-desaturase: 126678884.
(16) 7-Dehydrocholesterol => Cholesterol. Reaction R01451 or R01456.

Further reactions
* Zymosterol => Fecosterol. S-Adenosyl-L-methionine + Zymosterol <=> S-Adenosyl-L-homocysteine + Fecosterol (R04427, EC 2.1.1.41). Catalysed by sterol 24-C-methyltransferase: 126661270.
* beta-Sitosterol => Stigmasterol. beta-Sitosterol + NADPH + H+ + Oxygen <=> Stigmasterol + NADP+ + 2 H2O (R07489, EC 1.14.19.41). Catalysed by sterol 22-desaturase: 126653830, 126680212, 126683299.
* Episterol => 5,7,24(28)-Ergostatrienol. Episterol + 2 Ferrocytochrome b5 + Oxygen + 2 H+ <=> 5,7,24(28)-Ergostatrienol + 2 Ferricytochrome b5 + 2 H2O (R07505). Catalysed by Delta7-sterol 5-desaturase: 126678884.
* 24-Methylenecholesterol => 24-epi-Campesterol. 24-Methylenecholesterol + NADPH + H+ <=> 24-epi-Campesterol + NADP+ (R11096, EC 1.3.1.-). Catalysed by Delta24-sterol reductase: 126679904, 126679905.
* 24-epi-Campesterol => Brassicasterol. 24-epi-Campesterol + NADPH + H+ + Oxygen <=> Brassicasterol + NADP+ + 2 H2O (R11097, EC 1.14.19.41). Catalysed by sterol 22-desaturase: 126653830, 126680212, 126683299.
* Lanosterol <=> 24,25-Dihydrolanosterol. Lanosterol + NADPH + H+ <=> 24,25-Dihydrolanosterol + NADP+ (R03689, EC 1.3.1.72). Catalysed by Delta24-sterol reductase: 126679904, 126679905.
* Lanosterol => 4,4-Dimethyl-5alpha-cholesta-8,14,24-trien-3beta-ol. Lanosterol + 6 Reduced ferredoxin + 6 H+ + 3 Oxygen <=> 4,4-Dimethyl-5alpha-cholesta-8,14,24-trien-3beta-ol + Formate + 6 Oxidized ferredoxin + 4 H2O (R12323, EC 1.14.15.36). Catalysed by sterol 14alpha-demethylase: 126673746.
* 14-Demethyllanosterol <=> 4,4-Dimethyl-5alpha-cholesta-8-en-3beta-ol. 14-Demethyllanosterol + NADPH + H+ <=> 4,4-Dimethyl-5alpha-cholesta-8-en-3beta-ol + NADP+ (R07499, EC 1.3.1.72). Catalysed by Delta24-sterol reductase: 126679904, 126679905.
* Zymosterol <=> 5alpha-Cholesta-7,24-dien-3beta-ol (R04804, EC 5.3.3.5). Catalysed by cholestenol Delta-isomerase: 126674521.
* 7-Dehydrodesmosterol <=> 7-Dehydrocholesterol. 7-Dehydrodesmosterol + NADPH + H+ <=> 7-Dehydrocholesterol + NADP+ (R07507, EC 1.3.1.72). Catalysed by Delta24-sterol reductase: 126679904, 126679905.
* Lathosterol <=> 5alpha-Cholesta-7,24-dien-3beta-ol. Lathosterol + NADP+ <=> 5alpha-Cholesta-7,24-dien-3beta-ol + NADPH + H+ (R05703, EC 1.3.1.72). Catalysed by Delta24-sterol reductase: 126679904, 126679905.
* Cholesterol <=> Desmosterol. Cholesterol + NADP+ <=> Desmosterol + H+ + NADPH (R01457, EC 1.3.1.72). Catalysed by Delta24-sterol reductase: 126679904, 126679905.
* Cholesterol ester => Cholesterol. Cholesterol ester + H2O <=> Cholesterol + Fatty acid (R01462, EC 3.1.1.13). Catalysed by lysosomal acid lipase/cholesteryl ester hydrolase: 126655058, 126655059, 126655061, 126657222, 126659493; TAG lipase / steryl ester hydrolase / phospholipase A2 / LPA acyltransferase: 126677477.

Name of this pathway: Steroid biosynthesis - Mercurialis annua (annual mercury)
KEGG pathway mean00100
Class: Metabolism > Lipid metabolism
